Protein glycosylation in Cyphellophora attinorum

Class: Protein modification. Proteins placed by automatic annotation (unreviewed entries).

Member: UDP-N-acetylglucosamine--dolichyl-phosphate N-acetylglucosaminephosphotransferase (EC 2.7.8.15). Genes: AB675_6377 (A0A0N0NQL9)
  a di-trans,poly-cis-dolichyl phosphate + UDP-N-acetyl-alpha-D-glucosamine = an N-acetyl-alpha-D-glucosaminyl-diphospho-di-trans,poly-cis-dolichol + UMP [RHEA:13289]
Member: dolichyldiphosphatase (EC 3.6.1.43). Genes: AB675_3075 (A0A0N1H6M1)
  a di-trans,poly-cis-dolichyl diphosphate + H2O = a di-trans,poly-cis-dolichyl phosphate + phosphate + H(+) [RHEA:14385]
Member: dolichyl-phosphate-mannose--protein mannosyltransferase (EC 2.4.1.109). Genes: AB675_3240 (A0A0N0NHK6), AB675_2717 (A0A0N0NRC5), AB675_11895 (A0A0N1GXH1)
  a di-trans,poly-cis-dolichyl beta-D-mannosyl phosphate + L-seryl-[protein] = 3-O-(alpha-D-mannosyl)-L-seryl-[protein] + a di-trans,poly-cis-dolichyl phosphate + H(+) [RHEA:17377]
  a di-trans,poly-cis-dolichyl beta-D-mannosyl phosphate + L-threonyl-[protein] = 3-O-(alpha-D-mannosyl)-L-threonyl-[protein] + a di-trans,poly-cis-dolichyl phosphate + H(+) [RHEA:53396]
Member: dolichyl-phosphate beta-D-mannosyltransferase (EC 2.4.1.83). Genes: AB675_8501 (A0A0N1I019)
  a di-trans,poly-cis-dolichyl phosphate + GDP-alpha-D-mannose = a di-trans,poly-cis-dolichyl beta-D-mannosyl phosphate + GDP [RHEA:21184]
Member: dolichyl-diphosphooligosaccharide--protein glycotransferase (EC 2.4.99.18). Genes: AB675_8864 (A0A0N1HIX0)
  a di-trans,poly-cis-dolichyl diphosphooligosaccharide + L-asparaginyl-[protein] = N(4)-(oligosaccharide-(1->4)-N-acetyl-beta-D-glucosaminyl-(1->4)-N-acetyl-beta-D-glucosaminyl)-L-asparaginyl-[protein] + a di-trans,poly-cis-dolichyl diphosphate + H(+) [RHEA:22980]
Member: GDP-Man:Man2GlcNAc2-PP-dolichol alpha-1,6-mannosyltransferase (EC 2.4.1.257); GDP-Man:Man1GlcNAc2-PP-dolichol alpha-1,3-mannosyltransferase (EC 2.4.1.132). Genes: AB675_1168 (A0A0N0NKN9)
  an alpha-D-Man-(1->3)-beta-D-Man-(1->4)-beta-D-GlcNAc-(1->4)-alpha-D-GlcNAc-diphospho-di-trans,poly-cis-dolichol + GDP-alpha-D-mannose = an alpha-D-Man-(1->3)-[alpha-D-Man-(1->6)]-beta-D-Man-(1->4)-beta-D-GlcNAc-(1->4)-alpha-D-GlcNAc-diphospho-di-trans,poly-cis-dolichol + GDP + H(+) [RHEA:29519]
  a beta-D-Man-(1->4)-beta-D-GlcNAc-(1->4)-alpha-D-GlcNAc-diphospho-di-trans,poly-cis-dolichol + GDP-alpha-D-mannose = an alpha-D-Man-(1->3)-beta-D-Man-(1->4)-beta-D-GlcNAc-(1->4)-alpha-D-GlcNAc-diphospho-di-trans,poly-cis-dolichol + GDP + H(+) [RHEA:29515]
Member: GDP-Man:Man3GlcNAc2-PP-dolichol alpha-1,2-mannosyltransferase (EC 2.4.1.131). Genes: AB675_2121 (A0A0N1H8C4)
  an alpha-D-Man-(1->3)-[alpha-D-Man-(1->6)]-beta-D-Man-(1->4)-beta-D-GlcNAc-(1->4)-alpha-D-GlcNAc-diphospho-di-trans,poly-cis-dolichol + 2 GDP-alpha-D-mannose = an alpha-D-Man-(1->2)-alpha-D-Man-(1->2)-alpha-D-Man-(1->3)-[alpha-D-Man-(1->6)]-beta-D-Man-(1->4)-beta-D-GlcNAc-(1->4)-alpha-D-GlcNAc-diphospho-di-trans,poly-cis-dolichol + 2 GDP + 2 H(+) [RHEA:29523]
Member: dolichyl-P-Man:Man5GlcNAc2-PP-dolichol alpha-1,3-mannosyltransferase (EC 2.4.1.258). Genes: AB675_1133 (A0A0N1HR47)
  an alpha-D-Man-(1->2)-alpha-D-Man-(1->2)-alpha-D-Man-(1->3)-[alpha-D-Man-(1->6)]-beta-D-Man-(1->4)-beta-D-GlcNAc-(1->4)-alpha-D-GlcNAc-diphospho-di-trans,poly-cis-dolichol + a di-trans,poly-cis-dolichyl beta-D-mannosyl phosphate = an alpha-D-Man-(1->2)-alpha-D-Man-(1->2)-alpha-D-Man-(1->3)-[alpha-D-Man-(1->3)-alpha-D-Man-(1->6)]-beta-D-Man-(1->4)-beta-D-GlcNAc-(1->4)-alpha-D-GlcNAc-diphospho-di-trans,poly-cis-dolichol + a di-trans,poly-cis-dolichyl phosphate + H(+) [RHEA:29527]
Member: dolichyl-P-Man:Man7GlcNAc2-PP-dolichol alpha-1,6-mannosyltransferase (EC 2.4.1.260). Genes: AB675_8958 (A0A0N1HIX7)
  an alpha-D-Man-(1->2)-alpha-D-Man-(1->2)-alpha-D-Man-(1->3)-[alpha-D-Man-(1->2)-alpha-D-Man-(1->3)-alpha-D-Man-(1->6)]-beta-D-Man-(1->4)-beta-D-GlcNAc-(1->4)-alpha-D-GlcNAc-diphospho-di-trans,poly-cis-dolichol + a di-trans,poly-cis-dolichyl beta-D-mannosyl phosphate = an alpha-D-Man-(1->2)-alpha-D-Man-(1->2)-alpha-D-Man-(1->3)-[alpha-D-Man-(1->2)-alpha-D-Man-(1->3)-[alpha-D-Man-(1->6)]-alpha-D-Man-(1->6)]-beta-D-Man-(1->4)-beta-D-GlcNAc-(1->4)-alpha-D-GlcNAc-diphospho-di-trans,poly-cis-dolichol + a di-trans,poly-cis-dolichyl phosphate + H(+) [RHEA:29535]
Member: dolichyl-P-Glc:Glc2Man9GlcNAc2-PP-dolichol alpha-1,2-glucosyltransferase (EC 2.4.1.256). Genes: AB675_7902 (A0A0N0NNC7)
  an alpha-D-Glc-(1->3)-alpha-D-Glc-(1->3)-alpha-D-Man-(1->2)-alpha-D-Man-(1->2)-alpha-D-Man-(1->3)-[alpha-D-Man-(1->2)-alpha-D-Man-(1->3)-[alpha-D-Man-(1->2)-alpha-D-Man-(1->6)]-alpha-D-Man-(1->6)]-beta-D-Man-(1->4)-beta-D-GlcNAc-(1->4)-alpha-D-GlcNAc-diphospho-di-trans,poly-cis-dolichol + a di-trans,poly-cis-dolichyl beta-D-glucosyl phosphate = a alpha-D-Glc-(1->2)-alpha-D-Glc-(1->3)-alpha-D-Glc-(1->3)-alpha-D-Man-(1->2)-alpha-D-Man-(1->2)-alpha-D-Man-(1->3)-[alpha-D-Man-(1->2)-alpha-D-Man-(1->3)-[alpha-D-Man-(1->2)-alpha-D-Man-(1->6)]-alpha-D-Man-(1->6)]-beta-D-Man-(1->4)-beta-D-GlcNAc-(1->4)-alpha-D-GlcNAc-diphospho-di-trans,poly-cis-dolichol + a di-trans,poly-cis-dolichyl phosphate + H(+) [RHEA:29543]
Member: dolichyl-P-Glc:Glc1Man9GlcNAc2-PP-dolichol alpha-1,3-glucosyltransferase (EC 2.4.1.265). Genes: AB675_11353 (A0A0N1HQE4)
  an alpha-D-Glc-(1->3)-alpha-D-Man-(1->2)-alpha-D-Man-(1->2)-alpha-D-Man-(1->3)-[alpha-D-Man-(1->2)-alpha-D-Man-(1->3)-[alpha-D-Man-(1->2)-alpha-D-Man-(1->6)]-alpha-D-Man-(1->6)]-beta-D-Man-(1->4)-beta-D-GlcNAc-(1->4)-alpha-D-GlcNAc-diphospho-di-trans,poly-cis-dolichol + a di-trans,poly-cis-dolichyl beta-D-glucosyl phosphate = an alpha-D-Glc-(1->3)-alpha-D-Glc-(1->3)-alpha-D-Man-(1->2)-alpha-D-Man-(1->2)-alpha-D-Man-(1->3)-[alpha-D-Man-(1->2)-alpha-D-Man-(1->3)-[alpha-D-Man-(1->2)-alpha-D-Man-(1->6)]-alpha-D-Man-(1->6)]-beta-D-Man-(1->4)-beta-D-GlcNAc-(1->4)-alpha-D-GlcNAc-diphospho-di-trans,poly-cis-dolichol + a di-trans,poly-cis-dolichyl phosphate + H(+) [RHEA:31307]
Member: ditrans,polycis-polyprenyl diphosphate synthase [(2E,6E)-farnesyl diphosphate specific] (EC 2.5.1.87). Genes: AB675_2550 (A0A0N1I0V2)
  n isopentenyl diphosphate + (2E,6E)-farnesyl diphosphate = a di-trans,poly-cis-polyprenyl diphosphate + n diphosphate [RHEA:53008]
Member: mannosyl-oligosaccharide 1,2-alpha-mannosidase (EC 3.2.1.113). Genes: AB675_389 (A0A0N1HC50)
  N(4)-(alpha-D-Man-(1->2)-alpha-D-Man-(1->2)-alpha-D-Man-(1->3)-[alpha-D-Man-(1->2)-alpha-D-Man-(1->3)-[alpha-D-Man-(1->2)-alpha-D-Man-(1->6)]-alpha-D-Man-(1->6)]-beta-D-Man-(1->4)-beta-D-GlcNAc-(1->4)-beta-D-GlcNAc)-L-asparaginyl-[protein] (N-glucan mannose isomer 9A1,2,3B1,2,3) + 4 H2O = N(4)-(alpha-D-Man-(1->3)-[alpha-D-Man-(1->3)-[alpha-D-Man-(1->6)]-alpha-D-Man-(1->6)]-beta-D-Man-(1->4)-beta-D-GlcNAc-(1->4)-beta-D-GlcNAc)-L-asparaginyl-[protein] (N-glucan mannose isomer 5A1,2) + 4 beta-D-mannose [RHEA:56008]
  N(4)-(alpha-D-Man-(1->2)-alpha-D-Man-(1->2)-alpha-D-Man-(1->3)-[alpha-D-Man-(1->3)-[alpha-D-Man-(1->2)-alpha-D-Man-(1->6)]-alpha-D-Man-(1->6)]-beta-D-Man-(1->4)-beta-D-GlcNAc-(1->4)-beta-D-GlcNAc)-L-asparaginyl-[protein] (N-glucan mannose isomer 8A1,2,3B1,3) + 3 H2O = N(4)-(alpha-D-Man-(1->3)-[alpha-D-Man-(1->3)-[alpha-D-Man-(1->6)]-alpha-D-Man-(1->6)]-beta-D-Man-(1->4)-beta-D-GlcNAc-(1->4)-beta-D-GlcNAc)-L-asparaginyl-[protein] (N-glucan mannose isomer 5A1,2) + 3 beta-D-mannose [RHEA:56028]
Member: polyprenal reductase (EC 1.3.1.94). Genes: AB675_1468 (A0A0N1H5Y0)
  a di-trans,poly-cis-dolichal + NADP(+) = a di-trans,poly-cis-polyprenal + NADPH + H(+) [RHEA:80727]
Other members. Genes: AB675_3785 (A0A0N0NHZ2), AB675_10956 (A0A0N0NIB5), AB675_11168 (A0A0N0NIK4), AB675_5186 (A0A0N0NLT5), AB675_7493 (A0A0N0NMJ7), AB675_2048 (A0A0N0NPG1), AB675_8843 (A0A0N0NQT4), AB675_10425 (A0A0N1GYT2), AB675_4623 (A0A0N1H9T7), AB675_2466 (A0A0N1HAK8), AB675_5880 (A0A0N1HN14), AB675_6107 (A0A0N1HVN4), AB675_582 (A0A0N1HYG5), AB675_4100 (A0A0N1NXJ8), AB675_5012 (A0A0N1P039), AB675_8987 (A0A0N1P144), AB675_2140 (A0A0N1P2X2)
